Organism: Mycolicibacterium chubuense NBB4. Proteins placed by automatic annotation (unreviewed entries).

Member: dTDP-4-dehydrorhamnose 3,5-epimerase (EC 5.1.3.13). Genes: Mycch_0990 (I4BEU3)
  dTDP-4-dehydro-6-deoxy-alpha-D-glucose = dTDP-4-dehydro-beta-L-rhamnose [RHEA:16969]
Other members. Genes: Mycch_1310 (I4BFQ5), Mycch_1334 (I4BFS9)

Pathway: dTDP-L-rhamnose biosynthesis (carbohydrate biosynthesis) in Mycolicibacterium chubuense NBB4.
